Pathway: Carbon fixation pathways in prokaryotes - Megasphaera stantonii
KEGG pathway meg00720
Organism: Megasphaera stantonii (Prokaryotes > Bacteria > other Bacillota > Megasphaera)
The steps and any description are KEGG's general ones. This genome's genes are matched to them by orthology.
Class: Metabolism > Energy metabolism

Phosphate acetyltransferase-acetate kinase pathway, acetyl-CoA => acetate (module M00579, complete in this genome):
(1) Acetyl-CoA <=> Acetyl phosphate. Acetyl-CoA + Orthophosphate <=> CoA + Acetyl phosphate (R00230, EC 2.3.1.8). Catalysed by phosphate acetyltransferase: pta (DKB62_05900).
(2) Acetyl phosphate <=> Acetate. ATP + Acetate <=> ADP + Acetyl phosphate (R00315, EC 2.7.2.1). Catalysed by acetate kinase: DKB62_10655.

Further reactions:
- Acetyl-CoA => Malonyl-CoA. ATP + Acetyl-CoA + HCO3- <=> ADP + Orthophosphate + Malonyl-CoA (R00742, EC 6.4.1.2). Catalysed by acetyl-CoA carboxylase, biotin carboxylase subunit: accC (DKB62_05775); acetyl-CoA carboxylase biotin carboxyl carrier protein: accB (DKB62_05780).
- Fumarate <=> (S)-Malate. (S)-Malate <=> Fumarate + H2O (R01082, EC 4.2.1.2). Catalysed by fumarate hydratase, class II: fumC (DKB62_01630).
- 4-Hydroxybutyryl-CoA => Crotonoyl-CoA. 4-Hydroxybutyryl-CoA <=> Crotonoyl-CoA + H2O (R10782, EC 4.2.1.120). Catalysed by 4-hydroxybutyryl-CoA dehydratase / vinylacetyl-CoA-Delta-isomerase: DKB62_07650, DKB62_02945.
- Acetoacetyl-CoA => Acetyl-CoA. 2 Acetyl-CoA <=> CoA + Acetoacetyl-CoA (R00238, EC 2.3.1.9). Catalysed by acetyl-CoA C-acetyltransferase: DKB62_10320, DKB62_10335.
- Acetyl-CoA => Pyruvate. 2 Reduced ferredoxin + Acetyl-CoA + CO2 + 2 H+ <=> 2 Oxidized ferredoxin + Pyruvate + CoA (R01196, EC 1.2.7.1, 1.2.7.11). Catalysed by pyruvate ferredoxin oxidoreductase delta subunit: DKB62_10570; pyruvate ferredoxin oxidoreductase gamma subunit: DKB62_10565; 2-oxoglutarate/2-oxoacid ferredoxin oxidoreductase subunit alpha: DKB62_07945; 2-oxoglutarate/2-oxoacid ferredoxin oxidoreductase subunit beta: DKB62_07950; pyruvate-ferredoxin/flavodoxin oxidoreductase: nifJ (DKB62_02645), nifJ (DKB62_03505), nifJ (DKB62_02820), nifJ (DKB62_04025).
- Acetyl-CoA => Pyruvate. Pyruvate + CoA + Oxidized flavodoxin <=> Acetyl-CoA + CO2 + Reduced flavodoxin (R10866, EC 1.2.8.1). Catalysed by pyruvate-ferredoxin/flavodoxin oxidoreductase: nifJ.
- Pyruvate => Phosphoenolpyruvate. ATP + Pyruvate + H2O <=> AMP + Phosphoenolpyruvate + Orthophosphate (R00199, EC 2.7.9.2). Catalysed by pyruvate, water dikinase: DKB62_04590.
- Pyruvate => Oxaloacetate. ATP + Pyruvate + HCO3- <=> ADP + Orthophosphate + Oxaloacetate (R00344, EC 6.4.1.1). Catalysed by pyruvate carboxylase: DKB62_04835.
- Succinyl-CoA => 2-Oxoglutarate. 2 Reduced ferredoxin + Succinyl-CoA + CO2 + 2 H+ <=> 2 Oxidized ferredoxin + 2-Oxoglutarate + CoA (R01197, EC 1.2.7.11, 1.2.7.3). Catalysed by 2-oxoglutarate/2-oxoacid ferredoxin oxidoreductase subunit alpha: DKB62_07945; 2-oxoglutarate/2-oxoacid ferredoxin oxidoreductase subunit beta: DKB62_07950; 2-oxoglutarate ferredoxin oxidoreductase subunit delta: DKB62_07940; 2-oxoglutarate ferredoxin oxidoreductase subunit gamma: DKB62_07955.
- Isocitrate => cis-Aconitate. Isocitrate <=> cis-Aconitate + H2O (R01900, EC 4.2.1.3). Catalysed by aconitate hydratase: DKB62_06585.
- cis-Aconitate => Citrate. Citrate <=> cis-Aconitate + H2O (R01325, EC 4.2.1.3). Catalysed by aconitate hydratase: DKB62_06585.
- CO2 => Formate. CO2 + Hydrogen <=> Formate (R12754, EC 1.17.98.5). Catalysed by formate dehydrogenase (hydrogenase) / hydrogen-dependent carbon dioxide reductase: DKB62_04700.
- Formate + Tetrahydrofolate => 10-Formyltetrahydrofolate. Tetrahydrofolate + Formate + ATP <=> ADP + Orthophosphate + 10-Formyltetrahydrofolate (R00943, EC 6.3.4.3). Catalysed by formate--tetrahydrofolate ligase: DKB62_02590.
- 10-Formyltetrahydrofolate => 5,10-Methenyltetrahydrofolate. 5,10-Methenyltetrahydrofolate + H2O <=> 10-Formyltetrahydrofolate + H+ (R01655, EC 3.5.4.9). Catalysed by methylenetetrahydrofolate dehydrogenase (NADP+) / methenyltetrahydrofolate cyclohydrolase: DKB62_03515; methenyltetrahydrofolate cyclohydrolase: DKB62_02585.
- 5,10-Methenyltetrahydrofolate => 5,10-Methylenetetrahydrofolate. 5,10-Methylenetetrahydrofolate + NADP+ <=> 5,10-Methenyltetrahydrofolate + NADPH (R01220, EC 1.5.1.5). Catalysed by methylenetetrahydrofolate dehydrogenase (NADP+) / methenyltetrahydrofolate cyclohydrolase: DKB62_03515.
- 5,10-Methylenetetrahydrofolate => 5-Methyltetrahydrofolate. 5-Methyltetrahydrofolate + NAD+ <=> 5,10-Methylenetetrahydrofolate + NADH + H+ (R07168, EC 1.5.1.54). Catalysed by methylenetetrahydrofolate reductase (NADH): metF (DKB62_05535).

Modules complete in this genome:
- Phosphate acetyltransferase-acetate kinase pathway, acetyl-CoA => acetate (M00579)
